One subsystem of Agreia_sp__Leaf335_SEED_model (roschlec/phdproject), a genome-scale metabolic model of Agreia sp. Leaf335: 55 reactions and 54 genes.
The model file names no subsystems; reactions are grouped by the subsystem or pathway that their identifiers have in BiGG, VMH, KEGG or MetaCyc, so a group may be only a fragment of its pathway.

1. ATP:AMP phosphotransferase, EC 2.7.4.3
   ATP + AMP + H+ <=> 2 ADP  (cytosol_0)
   Genes: fig|1736340.4.peg.2679

2. 1-(5-Phospho-D-ribosyl)-5-amino-4-imidazolecarboxylate carboxy-lyase, EC 4.1.1.21
   H+ + 5'-Phosphoribosyl-4-carboxy-5-aminoimidazole => CO2 + AIR  (cytosol_0)
   Genes: (fig|1736340.4.peg.667 and fig|1736340.4.peg.666) or fig|1736340.4.peg.666 or fig|1736340.4.peg.667

3. 2 Formamido N1 5 phosphoribosylacetamidine cyclo ligase ADP forming, EC 6.3.3.1
   ATP + 5'-Phosphoribosylformylglycinamidine <=> ADP + Phosphate + H+ + AIR  (cytosol_0)
   Genes: fig|1736340.4.peg.2446 or fig|1736340.4.peg.2446

4. 2'-Deoxyguanosine 5'-monophosphate phosphohydrolase, EC 3.1.3.5
   H2O + dGMP => Phosphate + Deoxyguanosine  (cytosol_0)
   Genes: fig|1736340.4.peg.241 or fig|1736340.4.peg.2434

5. dGTP triphosphohydrolase, EC 3.1.5.1
   H2O + dGTP <=> Deoxyguanosine + Triphosphate  (cytosol_0)
   Genes: fig|1736340.4.peg.1493 or fig|1736340.4.peg.1853

6. Guanosine 3',5'-cyclic phosphate 5'-nucleotidohydrolase, EC 3.1.4.17, 3.1.4.35
   H2O + cGMP <=> H+ + GMP  (cytosol_0)
   Genes: fig|1736340.4.peg.951 or fig|1736340.4.peg.1534

7. Guanosine 5'-monophosphate phosphohydrolase, EC 3.1.3.5
   H2O + GMP => Phosphate + Guanosine  (cytosol_0)
   Genes: fig|1736340.4.peg.2434 or fig|1736340.4.peg.241

8. Guanosine ribohydrolase, EC 3.2.2.1, 3.2.2.8
   H2O + Guanosine <=> D-Ribose + Guanine  (cytosol_0)
   Genes: fig|1736340.4.peg.1974 or fig|1736340.4.peg.644 or fig|1736340.4.peg.876

9. Adenosine ribohydrolase, EC 3.2.2.1, 3.2.2.7, 3.2.2.8
   H2O + Adenosine <=> D-Ribose + Adenine  (cytosol_0)
   Genes: (fig|1736340.4.peg.1974 or fig|1736340.4.peg.644 or fig|1736340.4.peg.876) or (fig|1736340.4.peg.645 or fig|1736340.4.peg.709)

10. Xanthosine ribohydrolase, EC 3.2.2.1, 3.2.2.8
   H2O + Xanthosine <=> D-Ribose + XAN  (cytosol_0)
   Genes: fig|1736340.4.peg.644 or fig|1736340.4.peg.876 or fig|1736340.4.peg.1974

11. Inosine ribohydrolase, EC 3.2.2.1, 3.2.2.2, 3.2.2.8
   H2O + Inosine <=> D-Ribose + HYXN  (cytosol_0)
   Genes: fig|1736340.4.peg.1974 or fig|1736340.4.peg.644 or fig|1736340.4.peg.876

12. IMP diphosphate phospho D ribosyltransferase, EC 2.4.2.8
   PRPP + HYXN => PPi + H+ + IMP  (cytosol_0)
   Genes: fig|1736340.4.peg.2527

13. IMP:L-aspartate ligase (GDP-forming), EC 6.3.4.4
   GTP + L-Aspartate + IMP => Phosphate + GDP + 2 H+ + Adenylosuccinate  (cytosol_0)
   Genes: fig|1736340.4.peg.2419

14. N6 1 2 dicarboxyethylAMP AMP lyase fumarate forming, EC 4.3.2.2
   Adenylosuccinate <=> AMP + Fumarate  (cytosol_0)
   Genes: fig|1736340.4.peg.3004 or fig|1736340.4.peg.3004

15. 1 5 Phosphoribosyl 5 amino 4 N succinocarboxamide imidazole AMP lyase, EC 4.3.2.2
   SAICAR <=> H+ + Fumarate + AICAR  (cytosol_0)
   Genes: fig|1736340.4.peg.3004 or fig|1736340.4.peg.3004

16. 10 Formyltetrahydrofolate 5 phosphoribosyl 5 amino 4 imidazolecarboxamide formyltransferase, EC 2.1.2.3
   10-Formyltetrahydrofolate + AICAR <=> Tetrahydrofolate + FAICAR  (cytosol_0)
   Genes: fig|1736340.4.peg.2750 and fig|1736340.4.peg.2750

17. 10 Formyltetrahydrofolate 5 phosphoribosylglycinamide formyltransferase, EC 2.1.2.2
   10-Formyltetrahydrofolate + GAR <=> H+ + Tetrahydrofolate + N-Formyl-GAR  (cytosol_0)
   Genes: fig|1736340.4.peg.2749 or fig|1736340.4.peg.2749

18. 5 Phosphoribosylformylglycinamide L glutamine amido ligase ADP forming, EC 6.3.5.3
   H2O + ATP + L-Glutamine + N-Formyl-GAR => ADP + Phosphate + L-Glutamate + H+ + 5'-Phosphoribosylformylglycinamidine  (cytosol_0)
   Genes: fig|1736340.4.peg.2431 and fig|1736340.4.peg.2430 and fig|1736340.4.peg.2427

19. IMP 1,2-hydrolase (decyclizing), EC 2.1.2.3, 3.5.4.10
   H2O + IMP <=> FAICAR  (cytosol_0)
   Genes: fig|1736340.4.peg.2750 and fig|1736340.4.peg.2750

20. Inosine 5'-monophosphate phosphohydrolase, EC 3.1.3.5, 3.1.3.99
   H2O + IMP => Phosphate + Inosine  (cytosol_0)
   Genes: fig|1736340.4.peg.2434 or fig|1736340.4.peg.241

21. IMP:NAD+ oxidoreductase, EC 1.1.1.205
   H2O + NAD + IMP <=> NADH + H+ + XMP  (cytosol_0)
   Genes: fig|1736340.4.peg.2729 or fig|1736340.4.peg.2728 or fig|1736340.4.peg.1662

22. Xanthosine-5'-phosphate:L-glutamine amido-ligase (AMP-forming), EC 6.3.5.2
   H2O + ATP + L-Glutamine + XMP => PPi + AMP + L-Glutamate + 3 H+ + GMP  (cytosol_0)
   Genes: fig|1736340.4.peg.2735

23. ATP GMP phosphotransferase, EC 2.7.4.8
   ATP + H+ + GMP <=> ADP + GDP  (cytosol_0)
   Genes: fig|1736340.4.peg.1371 or fig|1736340.4.peg.1371

24. Xanthosine 5'-phosphate phosphohydrolase, EC 3.1.3.5
   H2O + XMP => Phosphate + Xanthosine  (cytosol_0)
   Genes: fig|1736340.4.peg.241 or fig|1736340.4.peg.2434

25. hypoxanthine NAD oxidoreductase, EC 1.17.1.4
   H2O + NAD + HYXN <=> NADH + H+ + XAN  (cytosol_0)
   Genes: fig|1736340.4.peg.897 or fig|1736340.4.peg.898

26. xanthine:NAD+ oxidoreductase, EC 1.1.1.204, 1.17.1.4
   H2O + NAD + XAN => NADH + H+ + Urate  (cytosol_0)
   Genes: unknown gene and fig|1736340.4.peg.898 and fig|1736340.4.peg.897

27. XMP:pyrophosphate phosphoribosyltransferase, EC 2.4.2.22, 2.4.2.8
   PRPP + XAN => PPi + H+ + XMP  (cytosol_0)
   Genes: fig|1736340.4.peg.2527 or fig|1736340.4.peg.1645

28. AMP diphosphate phospho D ribosyltransferase, EC 2.4.2.7, 2.4.2.8
   PRPP + Adenine => PPi + AMP + H+  (cytosol_0)
   Genes: fig|1736340.4.peg.1971

29. GMP diphosphate 5 phospho alpha D ribosyltransferase, EC 2.4.2.22, 2.4.2.7, 2.4.2.8
   PRPP + Guanine => PPi + H+ + GMP  (cytosol_0)
   Genes: fig|1736340.4.peg.2527 or fig|1736340.4.peg.1645

30. Guanine aminohydrolase, EC 3.5.4.3
   H2O + H+ + Guanine => NH3 + XAN  (cytosol_0)
   Genes: (fig|1736340.4.peg.881 or fig|1736340.4.peg.895) or fig|1736340.4.peg.647

31. 5 phosphoribosylamine diphosphate phospho alpha D ribosyltransferase glutamate amidating, EC 2.4.2.14
   H2O + L-Glutamine + PRPP => PPi + L-Glutamate + H+ + 5-Phosphoribosylamine  (cytosol_0)
   Genes: fig|1736340.4.peg.2435 or fig|1736340.4.peg.1258

32. 5-Phospho-D-ribosylamine:glycine ligase (ADP-forming), EC 6.3.4.13
   ATP + Glycine + 5-Phosphoribosylamine => ADP + Phosphate + H+ + GAR  (cytosol_0)
   Genes: fig|1736340.4.peg.2449

33. ATP GDP phosphotransferase, EC 2.7.4.6
   ATP + GDP <=> ADP + GTP  (cytosol_0)
   Genes: fig|1736340.4.peg.1063

34. Adenosine 5'-monophosphate phosphohydrolase, EC 3.1.3.5
   H2O + AMP => Phosphate + Adenosine  (cytosol_0)
   Genes: fig|1736340.4.peg.2434 or fig|1736340.4.peg.241

35. ATP:adenosine 5'-phosphotransferase, EC 2.7.1.20, 2.7.1.74
   ATP + Adenosine <=> ADP + AMP + H+  (cytosol_0)
   Genes: fig|1736340.4.peg.1336

36. Adenosine aminohydrolase, EC 3.5.4.4
   H2O + H+ + Adenosine => NH3 + Inosine  (cytosol_0)
   Genes: fig|1736340.4.peg.647

37. ATP:(d)GMP phosphotransferase, EC 2.7.4.12, 2.7.4.8
   ATP + H+ + dGMP <=> ADP + dGDP  (cytosol_0)
   Genes: fig|1736340.4.peg.1371 or fig|1736340.4.peg.1371

38. ATP dGDP phosphotransferase, EC 2.7.4.6
   ATP + dGDP <=> ADP + dGTP  (cytosol_0)
   Genes: fig|1736340.4.peg.1063

39. 1 5 Phosphoribosyl 5 amino 4 carboxyimidazole L aspartate ligase ADP forming, EC 6.3.2.6
   ATP + L-Aspartate + 5'-Phosphoribosyl-4-carboxy-5-aminoimidazole => ADP + Phosphate + H+ + SAICAR  (cytosol_0)
   Genes: fig|1736340.4.peg.2448 or fig|1736340.4.peg.2446

40. ATP IDP phosphotransferase, EC 2.7.4.6
   ATP + IDP <=> ADP + ITP  (cytosol_0)
   Genes: fig|1736340.4.peg.1063

41. ADPribose ribophosphohydrolase, EC 3.6.1.-, 3.6.1.13, 3.6.1.21
   H2O + ADPribose => AMP + 2 H+ + ribose-5-phosphate  (cytosol_0)
   Genes: fig|1736340.4.peg.3327 or fig|1736340.4.peg.2615

42. Ureidoglycine aminohydrolase, EC 3.5.3.-, 3.5.3.26
   H2O + Ureidoglycine <=> NH3 + Ureidoglycolate  (cytosol_0)
   Genes: fig|1736340.4.peg.3342

43. 2 Deoxyadenosine 5 diphosphate oxidized thioredoxin 2 oxidoreductase, EC 1.17.4.1
   ADP + trdrd => H2O + dADP + trdox  (cytosol_0)
   Genes: fig|1736340.4.peg.450 and fig|1736340.4.peg.449 and fig|1736340.4.peg.448

44. ATP dAMP phosphotransferase, EC 2.7.4.11, 2.7.4.3
   ATP + H+ + dAMP <=> ADP + dADP  (cytosol_0)
   Genes: fig|1736340.4.peg.2679

45. ATP dADP phosphotransferase, EC 2.7.4.6
   ATP + dADP <=> ADP + dATP  (cytosol_0)
   Genes: fig|1736340.4.peg.1063

46. ATP GTP 3 diphosphotransferase, EC 2.7.6.5
   ATP + GTP <=> AMP + 2 H+ + Guanosine 5'-triphosphate,3'-diphosphate  (cytosol_0)
   Genes: fig|1736340.4.peg.1398 or fig|1736340.4.peg.120

47. ATP diphosphate lyase cyclizing 3 5 cyclic AMP forming, EC 4.6.1.1
   ATP => PPi + H+ + cAMP  (cytosol_0)
   Genes: (fig|1736340.4.peg.2291 or fig|1736340.4.peg.2931 or fig|1736340.4.peg.2203) or (fig|1736340.4.peg.2291 or fig|1736340.4.peg.2931 or fig|1736340.4.peg.2203)

48. Adenosine 3',5'-phosphate 5'-nucleotidohydrolase, EC 3.1.4.17, 3.1.4.53
   H2O + cAMP <=> AMP + H+  (cytosol_0)
   Genes: fig|1736340.4.peg.951 or fig|1736340.4.peg.1534

49. Urea amidohydrolase, EC 3.5.1.5
   H2O + 2 H+ + Urea => CO2 + 2 NH3  (cytosol_0)
   Genes: fig|1736340.4.peg.3344

50. 2'-Deoxyadenosine 5'-monophosphate phosphohydrolase, EC 3.1.3.5
   H2O + dAMP => Phosphate + Deoxyadenosine  (cytosol_0)
   Genes: fig|1736340.4.peg.2434 or fig|1736340.4.peg.241

51. Deoxyadenosine aminohydrolase, EC 3.5.4.4
   H2O + H+ + Deoxyadenosine => NH3 + Deoxyinosine  (cytosol_0)
   Genes: fig|1736340.4.peg.647

52. 2 Deoxyguanosine 5 diphosphate oxidized thioredoxin 2 oxidoreductase, EC 1.17.4.1
   GDP + trdrd => H2O + dGDP + trdox  (cytosol_0)
   Genes: fig|1736340.4.peg.449 and fig|1736340.4.peg.450 and fig|1736340.4.peg.448

53. 5-Hydroxyisourate amidohydrolase, EC 3.5.2.17
   H2O + 5-Hydroxyisourate => H+ + 5-Hydroxy-2-oxo-4-ureido-2,5-dihydro-1H-imidazole-5-carboxylate  (cytosol_0)
   Genes: fig|1736340.4.peg.1376

54. rxn04457
   5-Hydroxy-2-oxo-4-ureido-2,5-dihydro-1H-imidazole-5-carboxylate => CO2 + (R)-Allantoin  (cytosol_0)
   Genes: unknown gene

55. rxn03323, EC 3.5.3.-
   H2O + 2 H+ + 5-Ureido-4-imidazole carboxylate <=> CO2 + NH3 + 5-Amino-4-imidazole carboxylate  (cytosol_0)
   Genes: fig|1736340.4.peg.3342

Subsystem: Purine metabolism